Riboflavin metabolism - Rossellomorea marisflavi
KEGG pathway rmf00740
Organism: Rossellomorea marisflavi (Prokaryotes > Bacteria > Bacilli > Rossellomorea)
Projected from a reference pathway through KEGG orthologs, so not all of it need apply to this organism.
Class: Metabolism > Metabolism of cofactors and vitamins

Riboflavin biosynthesis, plants and bacteria, GTP => riboflavin/FMN/FAD (module M00125, complete in this genome):
(1) GTP => 2,5-Diamino-6-(5-phospho-D-ribosylamino)pyrimidin-4(3H)-one. GTP + 4 H2O <=> Formate + 2,5-Diamino-6-(5-phospho-D-ribosylamino)pyrimidin-4(3H)-one + 2 Orthophosphate (R00425, EC 3.5.4.25). Catalysed by 3,4-dihydroxy 2-butanone 4-phosphate synthase / GTP cyclohydrolase II: D5E69_12750.
(2) 2,5-Diamino-6-(5-phospho-D-ribosylamino)pyrimidin-4(3H)-one => 5-Amino-6-(5'-phosphoribosylamino)uracil. 2,5-Diamino-6-(5-phospho-D-ribosylamino)pyrimidin-4(3H)-one + H2O <=> 5-Amino-6-(5'-phosphoribosylamino)uracil + Ammonia (R03459, EC 3.5.4.26). Catalysed by diaminohydroxyphosphoribosylaminopyrimidine deaminase / 5-amino-6-(5-phosphoribosylamino)uracil reductase: ribD (D5E69_12760).
(3) 5-Amino-6-(5'-phosphoribosylamino)uracil => 5-Amino-6-(5'-phospho-D-ribitylamino)uracil. 5-Amino-6-(5'-phospho-D-ribitylamino)uracil + NADP+ <=> 5-Amino-6-(5'-phosphoribosylamino)uracil + NADPH + H+ (R03458, EC 1.1.1.193). Catalysed by diaminohydroxyphosphoribosylaminopyrimidine deaminase / 5-amino-6-(5-phosphoribosylamino)uracil reductase: ribD.
(4) 5-Amino-6-(5'-phospho-D-ribitylamino)uracil => 5-Amino-6-(1-D-ribitylamino)uracil. 5-Amino-6-(5'-phospho-D-ribitylamino)uracil + H2O <=> 5-Amino-6-(1-D-ribitylamino)uracil + Orthophosphate (R07280, EC 3.1.3.104). Catalysed by 5-amino-6-(5-phospho-D-ribitylamino)uracil phosphatase: D5E69_07340, D5E69_08525.
(5) New starting compound: D-Ribulose 5-phosphate => L-3,4-Dihydroxybutan-2-one 4-phosphate. D-Ribulose 5-phosphate <=> L-3,4-Dihydroxybutan-2-one 4-phosphate + Formate (R07281, EC 4.1.99.12). Catalysed by 3,4-dihydroxy 2-butanone 4-phosphate synthase / GTP cyclohydrolase II: D5E69_12750.
(6) 5-Amino-6-(1-D-ribitylamino)uracil + L-3,4-Dihydroxybutan-2-one 4-phosphate => 6,7-Dimethyl-8-(D-ribityl)lumazine. 5-Amino-6-(1-D-ribitylamino)uracil + L-3,4-Dihydroxybutan-2-one 4-phosphate <=> 6,7-Dimethyl-8-(D-ribityl)lumazine + 2 H2O + Orthophosphate (R04457, EC 2.5.1.78). Catalysed by 6,7-dimethyl-8-ribityllumazine synthase: D5E69_12745.
(7) 6,7-Dimethyl-8-(D-ribityl)lumazine => Riboflavin. 2 6,7-Dimethyl-8-(D-ribityl)lumazine <=> Riboflavin + 5-Amino-6-(1-D-ribitylamino)uracil (R00066, EC 2.5.1.9). Catalysed by riboflavin synthase: ribE (D5E69_12755).
(8) Riboflavin => FMN. ATP + Riboflavin <=> ADP + FMN (R00549, EC 2.7.1.26). Catalysed by riboflavin kinase / FMN adenylyltransferase: ribF (D5E69_10360).
(9) FMN => FAD. ATP + FMN <=> Diphosphate + FAD (R00161, EC 2.7.7.2). Catalysed by riboflavin kinase / FMN adenylyltransferase: ribF.

Further reactions:
* FMN => Reduced FMN. Reduced FMN + NADP+ <=> FMN + NADPH + H+ (R05706, EC 1.5.1.38). Catalysed by FMN reductase (NADPH): nfsA (D5E69_07675).
* Dimethylallyl diphosphate => Dimethylallyl phosphate. Dimethylallyl diphosphate + H2O <=> Dimethylallyl phosphate + Orthophosphate (R12896, EC 3.6.1.-). Catalysed by ADP-ribose diphosphatase: D5E69_13875.
* Prenol => Dimethylallyl phosphate. Prenol + ATP <=> Dimethylallyl phosphate + ADP (R12897, EC 2.7.1.-). Catalysed by hydroxyethylthiazole kinase: thiM (D5E69_06600).

Modules complete in this genome:
* Riboflavin biosynthesis, plants and bacteria, GTP => riboflavin/FMN/FAD (M00125)
